Pathway: DNA replication - Corynebacterium matruchotii
KEGG pathway cmat03030
Organism: Corynebacterium matruchotii (Prokaryotes > Bacteria > Actinomycetota > Corynebacterium)
Derived from the reference map by orthology, which does not show that the pathway is active here.
Only part of this genome's gene assignments is listed here.
Class: Genetic Information Processing > Replication and repair

## Genes
  ligA (HBA49_12115): NAD-dependent DNA ligase LigA [K01972; EC 6.5.1.2]
  dnaB (HBA49_06650): replicative DNA helicase [K02314; EC 5.6.2.3]
  HBA49_02885: DNA primase [K02316; EC 2.7.7.101]
  dnaE (HBA49_02235): DNA polymerase III subunit alpha [K02337; EC 2.7.7.7]
  dnaN (HBA49_07120): DNA polymerase III subunit beta [K02338; EC 2.7.7.7]
  holA (HBA49_03305): DNA polymerase III subunit delta [K02340; EC 2.7.7.7]
  HBA49_08135: DNA polymerase III subunit delta' [K02341; EC 2.7.7.7]
  HBA49_02175: DNA polymerase III subunit epsilon [K02342; EC 2.7.7.7]
  HBA49_08030: DNA polymerase III subunit epsilon [K02342; EC 2.7.7.7]
  HBA49_12110: 3'-5' exonuclease [K02342; EC 2.7.7.7]
  HBA49_08005: DNA polymerase III subunit gamma and tau [K02343; EC 2.7.7.7]
  HBA49_03570: single-stranded DNA-binding protein [K03111]
  HBA49_06665: single-stranded DNA-binding protein [K03111]
  HBA49_01810: ribonuclease HII [K03470; EC 3.1.26.4]
  HBA49_02735: bifunctional RNase H\/acid phosphatase [K22316; EC 3.1.26.4, 3.1.3.73]
